Lipoprotein biosynthesis (N-acyl transfer) in Allonocardiopsis opalescens

Class: Protein modification. Proteins placed by automatic annotation (unreviewed entries).

Member: apolipoprotein N-acyltransferase (EC 2.3.1.269). Genes: lnt (CLV72_11083, A0A2T0PTU5)
  N-terminal S-1,2-diacyl-sn-glyceryl-L-cysteinyl-[lipoprotein] + a glycerophospholipid = N-acyl-S-1,2-diacyl-sn-glyceryl-L-cysteinyl-[lipoprotein] + a 2-acyl-sn-glycero-3-phospholipid + H(+) [RHEA:48228]
